Gut microbiome atlas model msp_0721: Transport
Organism: unclassified Bacteroides (metagenomic species pangenome msp_0721)
164 reactions.
The model file names no subsystems; reactions are grouped by the subsystem or pathway that their identifiers have in BiGG, VMH, KEGG or MetaCyc, so a group may be only a fragment of its pathway.

- Cl- [boundary] ⇌ Cl- [cytosol]. t_Cl, no gene assigned.
- Sulfate [boundary] ⇌ Sulfate [cytosol]. t_Sulfate, no gene assigned.
- Cu2+ [boundary] ⇌ Cu2+ [cytosol]. t_Cu2+, no gene assigned.
- Mg [boundary] ⇌ Mg [cytosol]. t_Mg, no gene assigned.
- Ca2+ [boundary] ⇌ Ca2+ [cytosol]. t_Ca2+, no gene assigned.
- NH3 [boundary] ⇌ NH3 [cytosol]. t_NH3, no gene assigned.
- H2O [boundary] ⇌ H2O [cytosol]. t_H2O, no gene assigned.
- Biomass [boundary] ⇌ Biomass [cytosol]. t_Biomass, no gene assigned.
- Butyrate [boundary] ⇌ Butyrate [cytosol]. t_Butyrate, no gene assigned.
- D-Lactate [boundary] ⇌ D-Lactate [cytosol]. t_D-Lactate, no gene assigned.
- Ethanol [boundary] ⇌ Ethanol [cytosol]. t_Ethanol, no gene assigned.
- Formate [boundary] ⇌ Formate [cytosol]. t_Formate, no gene assigned.
- H2 [boundary] ⇌ H2 [cytosol]. t_H2, no gene assigned.
- L-Lactate [boundary] ⇌ L-Lactate [cytosol]. t_L-Lactate, no gene assigned.
- Nitrite [boundary] ⇌ Nitrite [cytosol]. t_Nitrite, no gene assigned.
- Phosphate [boundary] ⇌ Phosphate [cytosol]. t_Phosphate, no gene assigned.
- Propionate [boundary] ⇌ Propionate [cytosol]. t_Propionate, no gene assigned.
- O2 [boundary] ⇌ O2 [cytosol]. t_O2, no gene assigned.
- D-Glucose [boundary] ⇌ D-Glucose [cytosol]. t_D-Glucose, no gene assigned.
- CO2 [boundary] ⇌ CO2 [cytosol]. t_CO2, no gene assigned.
- Acetate [boundary] ⇌ Acetate [cytosol]. t_Acetate, no gene assigned.
- Succinate [boundary] ⇌ Succinate [cytosol]. t_Succinate, no gene assigned.
- (S,S)-2,3-Butanediol [boundary] ⇌ (S,S)-2,3-Butanediol [cytosol]. t_(S,S)-2,3-Butanediol, no gene assigned.
- BDOH [boundary] ⇌ BDOH [cytosol]. t_BDOH, no gene assigned.
- H2S [boundary] ⇌ H2S [cytosol]. t_H2S, no gene assigned.
- Fe2+ [boundary] ⇌ Fe2+ [cytosol]. t_Fe2, no gene assigned.
- fe3 [boundary] ⇌ fe3 [cytosol]. t_fe3, no gene assigned.
- Acetaldehyde [boundary] ⇌ Acetaldehyde [cytosol]. t_Acetaldehyde, no gene assigned.
- Adenosine [boundary] ⇌ Adenosine [cytosol]. t_Adenosine, no gene assigned.
- AMP [boundary] ⇌ AMP [cytosol]. t_AMP, no gene assigned.
- Amylotriose [boundary] ⇌ Amylotriose [cytosol]. t_Amylotriose, no gene assigned.
- BIOT [boundary] ⇌ BIOT [cytosol]. t_BIOT, no gene assigned.
- Cytidine [boundary] ⇌ Cytidine [cytosol]. t_Cytidine, no gene assigned.
- Cytosine [boundary] ⇌ Cytosine [cytosol]. t_Cytosine, no gene assigned.
- D-Alanine [boundary] ⇌ D-Alanine [cytosol]. t_DAlanine, no gene assigned.
- Deoxyadenosine [boundary] ⇌ Deoxyadenosine [cytosol]. t_Deoxyadenosine, no gene assigned.
- Deoxycytidine [boundary] ⇌ Deoxycytidine [cytosol]. t_Deoxycytidine, no gene assigned.
- Deoxyguanosine [boundary] ⇌ Deoxyguanosine [cytosol]. t_Deoxyguanosine, no gene assigned.
- Deoxyinosine [boundary] ⇌ Deoxyinosine [cytosol]. t_Deoxyinosine, no gene assigned.
- Deoxyuridine [boundary] ⇌ Deoxyuridine [cytosol]. t_Deoxyuridine, no gene assigned.
- D-Ribose [boundary] ⇌ D-Ribose [cytosol]. t_DRibose, no gene assigned.
- D-Serine [boundary] ⇌ D-Serine [cytosol]. t_DSerine, no gene assigned.
- Glycerol [boundary] ⇌ Glycerol [cytosol]. t_Glycerol, no gene assigned.
- GSH [boundary] ⇌ GSH [cytosol]. t_GSH, no gene assigned.
- Guanine [boundary] ⇌ Guanine [cytosol]. t_Guanine, no gene assigned.
- H2S2O3 [boundary] ⇌ H2S2O3 [cytosol]. t_H2S2O3, no gene assigned.
- Heme [boundary] ⇌ Heme [cytosol]. t_Heme, no gene assigned.
- Homocysteine [boundary] ⇌ Homocysteine [cytosol]. t_Homocysteine, no gene assigned.
- HYXN [boundary] ⇌ HYXN [cytosol]. t_HYXN, no gene assigned.
- Inosine [boundary] ⇌ Inosine [cytosol]. t_Inosine, no gene assigned.
- LACT [boundary] ⇌ LACT [cytosol]. t_LACT, no gene assigned.
- L-Alanine [boundary] ⇌ L-Alanine [cytosol]. t_LAlanine, no gene assigned.
- L-Arabinose [boundary] ⇌ L-Arabinose [cytosol]. t_LArabinose, no gene assigned.
- L-Arginine [boundary] ⇌ L-Arginine [cytosol]. t_LArginine, no gene assigned.
- L-Asparagine [boundary] ⇌ L-Asparagine [cytosol]. t_LAsparagine, no gene assigned.
- L-Aspartate [boundary] ⇌ L-Aspartate [cytosol]. t_LAspartate, no gene assigned.
- L-Cysteine [boundary] ⇌ L-Cysteine [cytosol]. t_LCysteine, no gene assigned.
- L-Glutamate [boundary] ⇌ L-Glutamate [cytosol]. t_LGlutamate, no gene assigned.
- L-Glutamine [boundary] ⇌ L-Glutamine [cytosol]. t_LGlutamine, no gene assigned.
- L-Histidine [boundary] ⇌ L-Histidine [cytosol]. t_LHistidine, no gene assigned.
- L-Inositol [boundary] ⇌ L-Inositol [cytosol]. t_LInositol, no gene assigned.
- L-Isoleucine [boundary] ⇌ L-Isoleucine [cytosol]. t_LIsoleucine, no gene assigned.
- L-Leucine [boundary] ⇌ L-Leucine [cytosol]. t_LLeucine, no gene assigned.
- L-Lysine [boundary] ⇌ L-Lysine [cytosol]. t_LLysine, no gene assigned.
- L-Methionine [boundary] ⇌ L-Methionine [cytosol]. t_LMethionine, no gene assigned.
- L-Phenylalanine [boundary] ⇌ L-Phenylalanine [cytosol]. t_LPhenylalanine, no gene assigned.
- L-Threonine [boundary] ⇌ L-Threonine [cytosol]. t_LThreonine, no gene assigned.
- L-Tryptophan [boundary] ⇌ L-Tryptophan [cytosol]. t_LTryptophan, no gene assigned.
- L-Tyrosine [boundary] ⇌ L-Tyrosine [cytosol]. t_LTyrosine, no gene assigned.
- L-Valine [boundary] ⇌ L-Valine [cytosol]. t_LValine, no gene assigned.
- Maltose [boundary] ⇌ Maltose [cytosol]. t_Maltose, no gene assigned.
- Niacin [boundary] ⇌ Niacin [cytosol]. t_Niacin, no gene assigned.
- Ornithine [boundary] ⇌ Ornithine [cytosol]. t_Ornithine, no gene assigned.
- PPi [boundary] ⇌ PPi [cytosol]. t_PPi, no gene assigned.
- XAN [boundary] ⇌ XAN [cytosol]. t_XAN, no gene assigned.
- 5'-Deoxyadenosine [boundary] ⇌ 5'-Deoxyadenosine [cytosol]. t_5Deoxyadenosine, no gene assigned.
- Acetoacetate [boundary] ⇌ Acetoacetate [cytosol]. t_Acetoacetate, no gene assigned.
- BET [boundary] ⇌ BET [cytosol]. t_BET, no gene assigned.
- Calomide [boundary] ⇌ Calomide [cytosol]. t_Calomide, no gene assigned.
- Carnosine [boundary] ⇌ Carnosine [cytosol]. t_Carnosine, no gene assigned.
- Cbl [boundary] ⇌ Cbl [cytosol]. t_Cbl, no gene assigned.
- Citrate [boundary] ⇌ Citrate [cytosol]. t_Citrate, no gene assigned.
- Cys-Gly [boundary] ⇌ Cys-Gly [cytosol]. t_CysGly, no gene assigned.
- Dulcose [boundary] ⇌ Dulcose [cytosol]. t_Dulcose, no gene assigned.
- Glycine [boundary] ⇌ Glycine [cytosol]. t_Glycine, no gene assigned.
- Glycolaldehyde [boundary] ⇌ Glycolaldehyde [cytosol]. t_Glycolaldehyde, no gene assigned.
- L-Proline [boundary] ⇌ L-Proline [cytosol]. t_LProline, no gene assigned.
- Maltohexaose [boundary] ⇌ Maltohexaose [cytosol]. t_Maltohexaose, no gene assigned.
- Methanol [boundary] ⇌ Methanol [cytosol]. t_Methanol, no gene assigned.
- N-Acetyl-D-glucosamine [boundary] ⇌ N-Acetyl-D-glucosamine [cytosol]. t_NAcetylDglucosamine, no gene assigned.
- Putrescine [boundary] ⇌ Putrescine [cytosol]. t_Putrescine, no gene assigned.
- Pyridoxal [boundary] ⇌ Pyridoxal [cytosol]. t_Pyridoxal, no gene assigned.
- Riboflavin [boundary] ⇌ Riboflavin [cytosol]. t_Riboflavin, no gene assigned.
- Sorbitol [boundary] ⇌ Sorbitol [cytosol]. t_Sorbitol, no gene assigned.
- Spermidine [boundary] ⇌ Spermidine [cytosol]. t_Spermidine, no gene assigned.
- Sucrose [boundary] ⇌ Sucrose [cytosol]. t_Sucrose, no gene assigned.
- Taurine [boundary] ⇌ Taurine [cytosol]. t_Taurine, no gene assigned.
- Thiamin [boundary] ⇌ Thiamin [cytosol]. t_Thiamin, no gene assigned.
- Thymidine [boundary] ⇌ Thymidine [cytosol]. t_Thymidine, no gene assigned.
- Thyminose [boundary] ⇌ Thyminose [cytosol]. t_Thyminose, no gene assigned.
- TRHL [boundary] ⇌ TRHL [cytosol]. t_TRHL, no gene assigned.
- Uracil [boundary] ⇌ Uracil [cytosol]. t_Uracil, no gene assigned.
- Uridine [boundary] ⇌ Uridine [cytosol]. t_Uridine, no gene assigned.
- Mn2+ [boundary] ⇌ Mn2+ [cytosol]. t_Mn2+, no gene assigned.
- Formaldehyde [boundary] ⇌ Formaldehyde [cytosol]. t_Formaldehyde, no gene assigned.
- Fumarate [boundary] ⇌ Fumarate [cytosol]. t_Fumarate, no gene assigned.
- Oxidized glutathione [boundary] ⇌ Oxidized glutathione [cytosol]. t_Oxidized glutathione, no gene assigned.
- Adenine [boundary] ⇌ Adenine [cytosol]. t_Adenine, no gene assigned.
- Nicotinamide [boundary] ⇌ Nicotinamide [cytosol]. t_Nicotinamide, no gene assigned.
- Co2+ [boundary] ⇌ Co2+ [cytosol]. t_Co2+, no gene assigned.
- D-Arabinose [boundary] ⇌ D-Arabinose [cytosol]. t_D-Arabinose, no gene assigned.
- D-Glutamate [boundary] ⇌ D-Glutamate [cytosol]. t_D-Glutamate, no gene assigned.
- Nitrate [boundary] ⇌ Nitrate [cytosol]. t_Nitrate, no gene assigned.
- Chorismate [boundary] ⇌ Chorismate [cytosol]. t_Chorismate, no gene assigned.
- Folate [boundary] ⇌ Folate [cytosol]. t_Folate, no gene assigned.
- N-Acetyl-D-mannosamine [boundary] ⇌ N-Acetyl-D-mannosamine [cytosol]. t_N-Acetyl-D-mannosamine, no gene assigned.
- Siroheme [boundary] ⇌ Siroheme [cytosol]. t_Siroheme, no gene assigned.
- Menaquinone 7 [boundary] ⇌ Menaquinone 7 [cytosol]. t_Menaquinone 7, no gene assigned.
- NADH [cytosol] + 5 H+ [cytosol] + Menaquinone 7 [cytosol] → NAD [cytosol] + mql7 [cytosol] + 4 H+ [extracellularC]. NADH dehydrogenase (menaquinone-7 & 4 protons) (EC 1.6.5.3), no gene assigned.
- NADH [cytosol] + 3 H+ [cytosol] + Menaquinone 7 [cytosol] → NAD [cytosol] + mql7 [cytosol] + 2 H+ [extracellularC]. NADH dehydrogenase (Menaquinone 7 & 2 protons), no gene assigned.
- 2-Demethylmenaquinone 8 [boundary] ⇌ 2-Demethylmenaquinone 8 [cytosol]. t_2-Demethylmenaquinone 8, no gene assigned.
- NADH [cytosol] + 2-Demethylmenaquinone 8 [cytosol] + H+ [extracellularC] → NAD [cytosol] + 2-Demethylmenaquinol 8 [cytosol]. NADH dehydrogenase (demethylmenaquinone-8 & 3 protons) (periplasm) (EC 1.6.5.3), no gene assigned.
- NADH [cytosol] + 3.8 H+ [cytosol] + 2-Demethylmenaquinone 8 [cytosol] → NAD [cytosol] + 2-Demethylmenaquinol 8 [cytosol] + 2.8 H+ [extracellularC]. NADH dehydrogenase (demethylmenaquinone-8 & 2.8 protons) (EC 1.6.5.3), no gene assigned.
- Menaquinone 8 [boundary] ⇌ Menaquinone 8 [cytosol]. t_Menaquinone 8, no gene assigned.
- NADH [cytosol] + 4 H+ [cytosol] + Menaquinone 8 [cytosol] → NAD [cytosol] + Menaquinol 8 [cytosol] + 3 H+ [extracellularC]. NADH dehydrogenase (menaquinone-8 & 3 protons) (periplasm) (EC 1.6.5.3), no gene assigned.
- NADH [cytosol] + 3 H+ [cytosol] + Menaquinone 8 [cytosol] → NAD [cytosol] + Menaquinol 8 [cytosol] + 2 H+ [extracellularC]. NADH dehydrogenase (menaquinone-8 & 2 protons) (EC 1.6.5.3), no gene assigned.
- Ubiquinone-8 [boundary] ⇌ Ubiquinone-8 [cytosol]. t_Ubiquinone-8, no gene assigned.
- 2-Oxobutyrate [boundary] ⇌ 2-Oxobutyrate [cytosol]. t_2-Oxobutyrate, no gene assigned.
- 3MOP [boundary] ⇌ 3MOP [cytosol]. t_3MOP, no gene assigned.
- ABEE [boundary] ⇌ ABEE [cytosol]. t_ABEE, no gene assigned.
- Neu5Ac [boundary] ⇌ Neu5Ac [cytosol]. t_Neu5Ac, no gene assigned.
- Glycerol-3-phosphate [boundary] ⇌ Glycerol-3-phosphate [cytosol]. t_Glycerol-3-phosphate, no gene assigned.
- H+ [boundary] ⇌ H+ [cytosol]. t_H+, no gene assigned.
- indol [boundary] ⇌ indol [cytosol]. t_indol, no gene assigned.
- Nicotinamide ribonucleotide [boundary] ⇌ Nicotinamide ribonucleotide [cytosol]. t_Nicotinamide ribonucleotide, no gene assigned.
- PAN [boundary] ⇌ PAN [cytosol]. t_PAN, no gene assigned.
- Pyridoxal phosphate [boundary] ⇌ Pyridoxal phosphate [cytosol]. t_Pyridoxal phosphate, no gene assigned.
- Zn2+ [boundary] ⇌ Zn2+ [cytosol]. t_Zn2+, no gene assigned.
- 1,2-Diacyl-sn-glycerol dioctadecanoyl [boundary] ⇌ 1,2-Diacyl-sn-glycerol dioctadecanoyl [cytosol]. t_1,2-Diacyl-sn-glycerol dioctadecanoyl, no gene assigned.
- meso-2,6-Diaminopimelate [boundary] ⇌ meso-2,6-Diaminopimelate [cytosol]. t_meso-2,6-Diaminopimelate, no gene assigned.
- L-Serine [boundary] ⇌ L-Serine [cytosol]. t_L-Serine, no gene assigned.
- D-Fructose [boundary] ⇌ D-Fructose [cytosol]. t_D-Fructose, no gene assigned.
- D-Mannose [boundary] ⇌ D-Mannose [cytosol]. t_D-Mannose, no gene assigned.
- Oxalate [boundary] ⇌ Oxalate [cytosol]. t_Oxalate, no gene assigned.
- D-Mannitol [boundary] ⇌ D-Mannitol [cytosol]. t_D-Mannitol, no gene assigned.
- L-Rhamnose [boundary] ⇌ L-Rhamnose [cytosol]. t_L-Rhamnose, no gene assigned.
- beta D-Galactose [boundary] ⇌ beta D-Galactose [cytosol]. t_beta D-Galactose, no gene assigned.
- L-Fucose [boundary] ⇌ L-Fucose [cytosol]. t_L-Fucose, no gene assigned.
- Arabinan [boundary] ⇌ Arabinan [cytosol]. t_Arabinan, no gene assigned.
- Starch [boundary] ⇌ Starch [cytosol]. t_Starch, no gene assigned.
- octanoate [boundary] ⇌ octanoate [cytosol]. t_octanoate, no gene assigned.
- Melibiose [boundary] ⇌ Melibiose [cytosol]. t_Melibiose, no gene assigned.
- Amylose [boundary] ⇌ Amylose [cytosol]. t_Amylose, no gene assigned.
- Melitose [boundary] ⇌ Melitose [cytosol]. t_Raffinose_Melitose, no gene assigned.
- Isovaleric acid [boundary] ⇌ Isovaleric acid [cytosol]. t_Isovaleric_acid, no gene assigned.
- H2O2 [boundary] ⇌ H2O2 [cytosol]. t_H2O2, no gene assigned.
- NO [boundary] ⇌ NO [cytosol]. t_Nitric_oxide, no gene assigned.
- NADH [cytosol] + 4 H+ [cytosol] + Ubiquinone-8 [cytosol] → NAD [cytosol] + Ubiquinol-8 [cytosol] + 3 H+ [extracellularC]. NADH dehydrogenase (ubiquinone-8 & 3 protons) (periplasm) (EC 1.6.5.3), no gene assigned.
- QH2 [cytosol] → Q [cytosol] + 2 H+ [extracellularC]. NADH:ubiquinone oxidoreductase (EC 1.6.5.3, 1.6.99.3), no gene assigned.
- NADH [cytosol] + 5 H+ [cytosol] + Ubiquinone-8 [cytosol] → NAD [cytosol] + Ubiquinol-8 [cytosol] + 4 H+ [extracellularC]. NADH dehydrogenase (ubiquinone-8 & 4 protons) (EC 1.6.5.3), no gene assigned.
- NADH [cytosol] + 5 H+ [cytosol] + methylmenaquinone 7 [cytosol] → NAD [cytosol] + methymenaquinol 7 [cytosol] + 4 H+ [extracellularC]. NADH dehydrogenase (methylmenaquinone-7 & 4 protons) (EC 1.6.5.3), no gene assigned.
- NADH [cytosol] + 4.5 H+ [cytosol] + Ubiquinone-8 [cytosol] → NAD [cytosol] + Ubiquinol-8 [cytosol] + 3.5 H+ [extracellularC]. NADH dehydrogenase (ubiquinone-8 & 3.5 protons) (EC 1.6.5.3), no gene assigned.
- Sulfite [boundary] ⇌ Sulfite [cytosol]. t_Sulfite, no gene assigned.
- N2 [boundary] ⇌ N2 [cytosol]. t_Nitrogen, no gene assigned.